Oxidative Phosphorylation in Janibacter terrae NBRC 107853
Subsystem of EMBL GEMs Janibacter terrae NBRC 107853, a genome-scale metabolic model of Janibacter terrae NBRC 107853. It holds 21 reactions and 34 genes.
The model file names no subsystems; reactions are grouped by the subsystem or pathway that their identifiers have in BiGG, VMH, KEGG or MetaCyc, so a group may be only a fragment of its pathway.

1. Calcium transport via ABC system, EC 3.6.3.8
   ATP [cytosol] + H2O [cytosol] + Calcium [extracellular space] -> ADP [cytosol] + Calcium [cytosol] + H+ [cytosol] + Phosphate [cytosol]
   Genes: WP_082807514.1

2. Cytochrome oxidase bd (ubiquinol-8: 2 protons)
   2 H+ [cytosol] + 0.5 O2 [cytosol] + Ubiquinol-8 [cytosol] -> H2O [cytosol] + Ubiquinone-8 [cytosol] + 2 H+ [extracellular space]
   Genes: WP_068328873.1 and WP_068328876.1 and WP_068328879.1 and WP_068328881.1

3. Glucose dehydrogenase (ubiquinone-8 as acceptor) (periplasm)
   Ubiquinone-8 [cytosol] + D-Glucose [periplasm] + H2O [periplasm] -> Ubiquinol-8 [cytosol] + D-Gluconate [periplasm] + H+ [periplasm]
   Genes: WP_068325215.1

4. L-Lactate dehydrogenase (ubiquinone), EC 1.1.2.3
   L-Lactate + Ubiquinone-8 -> Pyruvate + Ubiquinol-8  (cytosol)
   Genes: WP_068327234.1 and WP_068327237.1 and WP_068329253.1

5. Pyruvate oxidase
   H2O + Pyruvate + Ubiquinone-8 -> Acetate + CO2 + Ubiquinol-8  (cytosol)
   Genes: WP_068325120.1

6. NADH dehydrogenase (ubiquinone-8 )
   H+ + NADH + Ubiquinone-8 -> NAD+ + Ubiquinol-8  (cytosol)
   Genes: WP_082807729.1

7. NADPH Quinone Reductase (Ubiquinone-8)
   H+ + NADPH + Ubiquinone-8 -> NADP+ + Ubiquinol-8  (cytosol)
   Genes: WP_068321785.1

8. NAD transhydrogenase, EC 1.6.1.3
   NAD+ + NADPH -> NADH + NADP+  (cytosol)
   Genes: WP_068329543.1 and WP_068329545.1

9. Nitrate reductase (Ubiquinol-8)
   2 H+ [cytosol] + Nitrate [cytosol] + Ubiquinol-8 [cytosol] -> H2O [cytosol] + Nitrite [cytosol] + Ubiquinone-8 [cytosol] + 2 H+ [extracellular space]
   Genes: WP_068322624.1 and WP_068322627.1 and WP_068322631.1 and WP_068322634.1

10. Nitrite Reductase (NADH), EC 1.7.1.4
   5 H+ + 3 NADH + Nitrite -> 2 H2O + 3 NAD+ + Ammonium  (cytosol)
   Genes: WP_068322328.1 and WP_068322330.1 and WP_082807475.1

11. QRr
   H+ + NADPH + Ubiquinone -> NADP+ + Ubiquinol  (cytosol)
   Genes: WP_068328445.1

12. NAD(P) transhydrogenase, EC 1.6.1.1
   NADH [cytosol] + NADP+ [cytosol] + 2 H+ [extracellular space] -> 2 H+ [cytosol] + NAD+ [cytosol] + NADPH [cytosol]
   Genes: WP_068329543.1 and WP_068329545.1

13. NAD(P) transhydrogenase (periplasm), EC 1.6.1.1
   NADH [cytosol] + NADP+ [cytosol] + 2 H+ [periplasm] -> 2 H+ [cytosol] + NAD+ [cytosol] + NADPH [cytosol]
   Genes: WP_068329543.1 and WP_068329545.1

14. Thioredoxin reductase (NADPH), EC 1.8.1.9
   H+ + NADPH + Oxidized thioredoxin -> NADP+ + Reduced thioredoxin  (cytosol)
   Genes: WP_068322290.1 or WP_068325662.1 or WP_068326890.1 or WP_068327671.1 or WP_068328333.1

15. CYO1a
   2 H+ [cytosol] + 2 Ferricytochrome c [cytosol] + Ubiquinol [cytosol] -> 2 H+ [extracellular space] + 2 Ferrocytochrome c C42H53FeN8O6S2 [cytosol] + Ubiquinone [cytosol]
   Genes: WP_068324764.1 and WP_068324766.1 and WP_068324768.1

16. CYO1b
   0.5 O2 + 2 Ferrocytochrome c C42H53FeN8O6S2 -> H2O + 2 Ferricytochrome c  (cytosol)
   Genes: WP_068324776.1 and WP_082807472.1 and WP_082807507.1 and WP_082807509.1

17. Dimethyl sulfoxide reductase (Demethylmenaquinol 8)
   2-Demethylmenaquinol 8 [cytosol] + Dimethyl sulfoxide [extracellular space] -> 2-Demethylmenaquinone 8 [cytosol] + Dimethyl sulfide [extracellular space] + H2O [extracellular space]

18. NADH dehydrogenase (demethylmenaquinone-8 & 0 protons)
   2-Demethylmenaquinone 8 + H+ + NADH -> 2-Demethylmenaquinol 8 + NAD+  (cytosol)
   Genes: WP_082807729.1

19. L-Lactate dehydrogenase (menaquinone), EC 1.1.2.3
   L-Lactate + Menaquinone 8 -> Menaquinol 8 + Pyruvate  (cytosol)
   Genes: WP_068327234.1 and WP_068327237.1 and WP_068329253.1

20. Nitrate reductase (Menaquinol-8)
   2 H+ [cytosol] + Menaquinol 8 [cytosol] + Nitrate [cytosol] -> H2O [cytosol] + Menaquinone 8 [cytosol] + Nitrite [cytosol] + 2 H+ [extracellular space]
   Genes: WP_068322624.1 and WP_068322627.1 and WP_068322631.1 and WP_068322634.1

21. NADH dehydrogenase (menaquinone-8 & 0 protons)
   H+ + Menaquinone 8 + NADH -> Menaquinol 8 + NAD+  (cytosol)
   Genes: WP_082807729.1

Genes: WP_082807514.1, WP_068324764.1, WP_068324766.1, WP_068324768.1, WP_068324776.1, WP_082807472.1, WP_082807507.1, WP_082807509.1, WP_068328873.1, WP_068328876.1, WP_068328879.1, WP_068328881.1, WP_068325215.1, WP_068327234.1, WP_068327237.1, WP_068329253.1, WP_082807729.1, WP_068321785.1, WP_068329543.1, WP_068329545.1, WP_068322624.1, WP_068322627.1, WP_068322631.1, WP_068322634.1, WP_068322328.1, WP_068322330.1, WP_082807475.1, WP_068325120.1, WP_068328445.1, WP_068322290.1, WP_068325662.1, WP_068326890.1, WP_068327671.1, WP_068328333.1